Pathway: Sulfur metabolism - Paracoccidioides lutzii Pb01
KEGG pathway pbl00920
Organism: Paracoccidioides lutzii Pb01 (Eukaryotes > Fungi > Ascomycetes > Eurotiomycetes)
Derived from the reference map by orthology, which does not show that the pathway is active here.
Only part of this genome's gene assignments is listed here.
Class: Metabolism > Energy metabolism

Sulfur is an essential element for life and the metabolism of organic sulfur compounds plays an important role in the global sulfur cycle. Sulfur occurs in various oxidation states ranging from +6 in sulfate to -2 in sulfide (H2S). Sulfate reduction can occur in both an energy consuming assimilatory pathway and an energy producing dissimilatory pathway. The assimilatory pathway, which is found in a wide range of organisms, produces reduced sulfur compounds for the biosynthesis of S-containing amino acids and does not lead to direct excretion of sulfide. In the dissimilatory pathway, which is restricted to obligatory anaerobic bacterial and archaeal lineages, sulfate (or sulfur) is the terminal electron acceptor of the respiratory chain producing large quantities of inorganic sulfide. Both pathways start from the activation of sulfate by reaction with ATP to form adenylyl sulfate (APS). In the assimilatory pathway APS is converted to 3'-phosphoadenylyl sulfate (PAPS) and then reduced to sulfite, and sulfite is further reduced to sulfide by the assimilatory sulfite reductase. In the dissimilatory pathway APS is directly reduced to sulfite, and sulfite is further reduced to sulfide by the dissimilatory sulfite reductase. The capacity for oxidation of sulfur is quite widespread among bacteria and archaea, comprising phototrophs and chemolithoautotrophs. The SOX (sulfur-oxidation) system is a well-known sulfur oxidation pathway and is found in both photosynthetic and non-photosynthetic sulfur-oxidizing bacteria. Green sulfur bacteria and purple sulfur bacteria carry out anoxygenic photosynthesis with reduced sulfur compounds such as sulfide and elemental sulfur, as well as thiosulfate (in some species with the SOX system), as the electron donor for photoautotrophic growth. In some chemolithoautotrophic sulfur oxidizers (such as Thiobacillus denitrificans), it has been suggested that dissimilatory sulfur reduction enzymes operate in the reverse direction, forming a sulfur oxidation pathway from sulfite to APS and then to sulfate.

## Assimilatory sulfate reduction, sulfate => H2S (module M00176, complete in this genome)
(1) Sulfate <=> Adenylyl sulfate. ATP + Sulfate <=> Diphosphate + Adenylyl sulfate (R00529, EC 2.7.7.4). Catalysed by sulfate adenylyltransferase: PAAG_05929.
(2) Adenylyl sulfate => 3'-Phosphoadenylyl sulfate. ATP + Adenylyl sulfate <=> ADP + 3'-Phosphoadenylyl sulfate (R00509, EC 2.7.1.25). Catalysed by adenylylsulfate kinase: PAAG_03043.
(3) 3'-Phosphoadenylyl sulfate => Sulfite. Thioredoxin + 3'-Phosphoadenylyl sulfate <=> Thioredoxin disulfide + Sulfite + Adenosine 3',5'-bisphosphate (R02021, EC 1.8.4.8). Catalysed by phosphoadenosine phosphosulfate reductase: PAAG_05932.
(4) Sulfite <=> Hydrogen sulfide. Hydrogen sulfide + 3 NADP+ + 3 H2O <=> Sulfite + 3 NADPH + 3 H+ (R00858, EC 1.8.1.2). Catalysed by sulfite reductase (NADPH) flavoprotein alpha-component: PAAG_08148; sulfite reductase (NADPH) hemoprotein beta-component: PAAG_03903.

## Further reactions
- O-Acetyl-L-serine + Hydrogen sulfide => L-Cysteine. O-Acetyl-L-serine + Hydrogen sulfide <=> L-Cysteine + Acetate (R00897, EC 2.5.1.47). Catalysed by cysteine synthase: PAAG_04804, PAAG_07813; O-acetylhomoserine/O-acetylserine sulfhydrylase: PAAG_08100.
- Sulfate <=> Adenylyl sulfate. ADP + Sulfate <=> Orthophosphate + Adenylyl sulfate (R00530, EC 2.7.7.5). Catalysed by sulfate adenylyltransferase (ADP) / ATP adenylyltransferase: PAAG_04776.
- 3'-Phosphoadenylyl sulfate => Adenylyl sulfate. 3'-Phosphoadenylyl sulfate + H2O <=> Adenylyl sulfate + Orthophosphate (R00508, EC 3.1.3.7). Catalysed by 3'(2'), 5'-bisphosphate nucleotidase: PAAG_08152.
- Sulfite => Sulfate. Sulfite + Oxygen + H2O <=> Sulfate + Hydrogen peroxide (R00533, EC 1.8.3.1). Catalysed by sulfite oxidase: PAAG_07811.
- O-Succinyl-L-homoserine + Hydrogen sulfide => Succinate + L-Homocysteine. O-Succinyl-L-homoserine + Hydrogen sulfide <=> L-Homocysteine + Succinate (R01288, EC 2.5.1.48). Catalysed by cystathionine gamma-synthase: PAAG_08928.
- Thiosulfate => Sulfite. Thiosulfate + Cyanide ion <=> Sulfite + Thiocyanate (R01931, EC 2.8.1.1). Catalysed by thiosulfate/3-mercaptopyruvate sulfurtransferase: PAAG_08585.
- L-Homoserine => O-Succinyl-L-homoserine. Succinyl-CoA + L-Homoserine <=> CoA + O-Succinyl-L-homoserine (R01777, EC 2.3.1.46). Catalysed by homoserine O-acetyltransferase/O-succinyltransferase: PAAG_04925.

## Modules complete in this genome
- Assimilatory sulfate reduction, sulfate => H2S (M00176)
